Vesicle trafficking > post-Golgi trafficking > target membrane fusion > regulation > regulatory protein (alpha-SNAP/SEC17)
Oryza sativa ssp. japonica, MapMan bin assignment (PLAZA 5.0)

Identifier: 22.3.5.2.5
Parent bin: Vesicle trafficking > post-Golgi trafficking > target membrane fusion > regulation

Genes assigned to this bin (1):
- LOC4345167 (alpha-soluble NSF attachment protein 2)
